Organism: Berryella wangjianweii. Proteins placed by automatic annotation (unreviewed entries).

Sub-pathway: 4-amino-2-methyl-5-diphosphomethylpyrimidine from 5-amino-1-(5-phospho-D-ribosyl)imidazole
Step 2 of 3: hydroxymethylpyrimidine kinase (EC 2.7.1.49); phosphooxymethylpyrimidine kinase (EC 2.7.4.7). Genes: thiD (HLV38_07375, A0A6M8J7V3)
  4-amino-5-hydroxymethyl-2-methylpyrimidine + ATP = 4-amino-2-methyl-5-(phosphooxymethyl)pyrimidine + ADP + H(+) [RHEA:23096]
  4-amino-2-methyl-5-(phosphooxymethyl)pyrimidine + ATP = 4-amino-2-methyl-5-(diphosphooxymethyl)pyrimidine + ADP [RHEA:19893]

Sub-pathway: 4-methyl-5-(2-phosphoethyl)-thiazole from 5-(2-hydroxyethyl)-4-methylthiazole
Step 1 of 1: hydroxyethylthiazole kinase (EC 2.7.1.50). Genes: thiM (HLV38_01390, A0A6M8IW79)
  5-(2-hydroxyethyl)-4-methylthiazole + ATP = 4-methyl-5-(2-phosphooxyethyl)-thiazole + ADP + H(+) [RHEA:24212]

Sub-pathway: thiamine phosphate from 4-amino-2-methyl-5-diphosphomethylpyrimidine and 4-methyl-5-(2-phosphoethyl)-thiazole
Step 1 of 1: thiamine phosphate synthase (EC 2.5.1.3). Genes: thiE (HLV38_01400, A0A6M8J041)
  2-[(2R,5Z)-2-carboxy-4-methylthiazol-5(2H)-ylidene]ethyl phosphate + 4-amino-2-methyl-5-(diphosphooxymethyl)pyrimidine + 2 H(+) = thiamine phosphate + CO2 + diphosphate [RHEA:47844]
  2-(2-carboxy-4-methylthiazol-5-yl)ethyl phosphate + 4-amino-2-methyl-5-(diphosphooxymethyl)pyrimidine + 2 H(+) = thiamine phosphate + CO2 + diphosphate [RHEA:47848]
  4-methyl-5-(2-phosphooxyethyl)-thiazole + 4-amino-2-methyl-5-(diphosphooxymethyl)pyrimidine + H(+) = thiamine phosphate + diphosphate [RHEA:22328]

Not placed at a step:
Member: tRNA uracil 4-sulfurtransferase (EC 2.8.1.4). Genes: thiI (HLV38_01845, A0A6M8IWE0)
  [ThiI sulfur-carrier protein]-S-sulfanyl-L-cysteine + a uridine in tRNA + 2 reduced [2Fe-2S]-[ferredoxin] + ATP + H(+) = [ThiI sulfur-carrier protein]-L-cysteine + a 4-thiouridine in tRNA + 2 oxidized [2Fe-2S]-[ferredoxin] + AMP + diphosphate [RHEA:24176]
  [ThiS sulfur-carrier protein]-C-terminal Gly-Gly-AMP + S-sulfanyl-L-cysteinyl-[cysteine desulfurase] + AH2 = [ThiS sulfur-carrier protein]-C-terminal-Gly-aminoethanethioate + L-cysteinyl-[cysteine desulfurase] + A + AMP + 2 H(+) [RHEA:43340]
Member: phosphomethylpyrimidine synthase (EC 4.1.99.17). Genes: thiC (HLV38_07370, A0A6M8IYE6)
  5-amino-1-(5-phospho-beta-D-ribosyl)imidazole + S-adenosyl-L-methionine = 4-amino-2-methyl-5-(phosphooxymethyl)pyrimidine + CO + 5'-deoxyadenosine + formate + L-methionine + 3 H(+) [RHEA:24840]

Pathway: thiamine diphosphate biosynthesis (cofactor biosynthesis) in Berryella wangjianweii.
